NAD(+) biosynthesis in Pelagomonas calceolata

Class: Cofactor biosynthesis. Proteins placed by automatic annotation (unreviewed entries).

Sub-pathway: NAD(+) from deamido-NAD(+) (L-Gln route)
Step 1 of 1: NAD(+) synthase (glutamine-hydrolyzing) (EC 6.3.5.1). Genes: PECAL_5P16640 (A0A7S4E299)
  deamido-NAD(+) + L-glutamine + ATP + H2O = L-glutamate + AMP + diphosphate + NAD(+) + H(+) [RHEA:24384]

Sub-pathway: nicotinamide D-ribonucleotide from 5-phospho-alpha-D-ribose 1-diphosphate and nicotinamide
Step 1 of 1: nicotinamide phosphoribosyltransferase (EC 2.4.2.12). Genes: PECAL_3P25120 (A0A8J2SQM0)
  beta-nicotinamide D-ribonucleotide + diphosphate = 5-phospho-alpha-D-ribose 1-diphosphate + nicotinamide + H(+) [RHEA:16149]

Sub-pathway: nicotinate D-ribonucleotide from nicotinate
Step 1 of 1: nicotinate phosphoribosyltransferase (EC 6.3.4.21). Genes: PECAL_3P05580 (A0A8J2SNX1)
  5-phospho-alpha-D-ribose 1-diphosphate + nicotinate + ATP + H2O = nicotinate beta-D-ribonucleotide + ADP + phosphate + diphosphate [RHEA:36163]

Sub-pathway: quinolinate from L-kynurenine
Step 2 of 3: kynureninase (EC 3.7.1.3). Genes: KYNU (PECAL_2P31150, A0A8J2SC04)
  L-kynurenine + H2O = anthranilate + L-alanine + H(+) [RHEA:16813]
  3-hydroxy-L-kynurenine + H2O = 3-hydroxyanthranilate + L-alanine + H(+) [RHEA:25143]
Step 3 of 3: 3-hydroxyanthranilate 3,4-dioxygenase (EC 1.13.11.6). Genes: PECAL_4P19480 (A0A8J2X1C3)
  3-hydroxyanthranilate + O2 = (2Z,4Z)-2-amino-3-carboxymuconate 6-semialdehyde [RHEA:17953]

Sub-pathway: nicotinate D-ribonucleotide from quinolinate
Step 1 of 1: nicotinate-nucleotide diphosphorylase (carboxylating) (EC 2.4.2.19). Genes: PECAL_6P06290 (A0A8J2SX04)
  nicotinate beta-D-ribonucleotide + CO2 + diphosphate = quinolinate + 5-phospho-alpha-D-ribose 1-diphosphate + 2 H(+) [RHEA:12733]

Not placed at a step:
Other members. Genes: PECAL_1P24220 (A0A8J2SGV9)
